A KEGG organism pathway
Organism: Ketogulonicigenium robustum (Prokaryotes > Bacteria > Alphaproteobacteria > Ketogulonicigenium)
Genes are placed on KEGG's reference pathway by orthology. The organism may not use every step.

[Reaction sequence 1]
(1) D-Glucose 1-phosphate => dTDP-glucose. dTTP + D-Glucose 1-phosphate <=> Diphosphate + dTDP-glucose (R02328, EC 2.7.7.24). Catalysed by glucose-1-phosphate thymidylyltransferase: rfbA (BVG79_01120).
(2) dTDP-glucose => dTDP-4-oxo-6-deoxy-D-glucose. dTDP-glucose <=> dTDP-4-oxo-6-deoxy-D-glucose + H2O (R06513, EC 4.2.1.46). Catalysed by dTDP-glucose 4,6-dehydratase: tgds (BVG79_01122).
(3) dTDP-4-oxo-6-deoxy-D-glucose <=> dTDP-4-dehydro-beta-L-rhamnose (R06514, EC 5.1.3.13). Catalysed by dTDP-4-dehydrorhamnose 3,5-epimerase: rfbC (BVG79_01123).
(4) dTDP-4-dehydro-beta-L-rhamnose => dTDP-L-rhamnose. dTDP-L-rhamnose + NADP+ <=> dTDP-4-dehydro-beta-L-rhamnose + NADPH + H+ (R02777, EC 1.1.1.133). Catalysed by dTDP-4-dehydrorhamnose reductase: rfbD (BVG79_01121).

[Further reactions]
D-Glucose 1-phosphate <=> D-Glucose 6-phosphate (R08639, EC 5.4.2.2). Catalysed by phosphoglucomutase: pgm (BVG79_01472).
1D-myo-Inositol 3-phosphate => myo-Inositol. 1D-myo-Inositol 3-phosphate + H2O <=> myo-Inositol + Orthophosphate (R01187, EC 3.1.3.25). Catalysed by myo-inositol-1(or 4)-monophosphatase: suhB (BVG79_01806), suhB (BVG79_01915).
D-Glucose => D-Glucose 6-phosphate. ATP + D-Glucose <=> ADP + D-Glucose 6-phosphate (R00299, EC 2.7.1.2). Catalysed by glucokinase: glk (BVG79_01432).

[Compounds on the reference map, across all species]
D-Glucose; D-Glucose 6-phosphate; D-Glucose 1-phosphate; myo-Inositol; Streptomycin; dTDP-4-dehydro-beta-L-rhamnose; 2,4,6/3,5-Pentahydroxycyclohexanone; dTDP-glucose; Streptidine 6-phosphate; Streptomycin 6-phosphate; 1-Amino-1-deoxy-scyllo-inositol; Dihydrostreptomycin 6-phosphate; 1-Amino-1-deoxy-scyllo-inositol 4-phosphate; 1-Guanidino-1-deoxy-scyllo-inositol 4-phosphate; 1D-1-Guanidino-3-amino-1,3-dideoxy-scyllo-inositol; dTDP-L-rhamnose; dTDP-L-dihydrostreptose; 1D-myo-Inositol 3-phosphate; 1-Guanidino-1-deoxy-scyllo-inositol; 1D-1-Guanidino-1-deoxy-3-dehydro-scyllo-inositol; O-(1->4)-alpha-L-Dihydrostreptosyl-streptidine 6-phosphate; NDP-N-methyl-L-glucosamine; N1-Amidinostreptamine 6-phosphate; dTDP-4-oxo-6-deoxy-D-glucose

This pathway is Streptomycin biosynthesis - Ketogulonicigenium robustum.
KEGG pathway kro00521
Class: Metabolism > Biosynthesis of other secondary metabolites

Streptomycin is an aminocyclitol-aminoglycoside antibiotic produced by Streptomyces griseus. Streptomycin consists of aminocyclitol (streptidine), 6-deoxyhexose (streptose), and N-methyl-L-glucosamine moieties, which are formed by independent biosynthetic pathways. All of the moieties are derived from D-glucose. The streptidine moiety is synthesized via myo-inositol, which is then oxidized at C-1 and transaminated to give scyllo-inosamine. After phosphorylation, the compound is transamidinated by arginine. The same procedure is repeated at the C-3 position. The streptose moiety is made from D-glucose via a dTDP-glucose pathway. The exact biosynthetic route for the N-methyl-L-glucosamine moiety is unknown, though the biosynthetic gene cluster have been proposed.

[Modules complete in this genome]
dTDP-L-Rha biosynthesis, Glc-1P => dTDP-L-Rha (M00793)

[Related pathways]
Polyketide sugar unit biosynthesis
